Organism: Triplophysa tibetana. Proteins placed by automatic annotation (unreviewed entries).

Sub-pathway: CTP from UDP
Step 2 of 2: CTP synthase (glutamine hydrolyzing) (EC 6.3.4.2). Genes: E1301_Tti020921 (A0A5A9N2R5), E1301_Tti014168 (A0A5A9N3E4), E1301_Tti019253 (A0A5A9NPC4)
  UTP + L-glutamine + ATP + H2O = CTP + L-glutamate + ADP + phosphate + 2 H(+) [RHEA:26426]

Pathway: CTP biosynthesis via de novo pathway (pyrimidine metabolism) in Triplophysa tibetana.
